Glycerolipid metabolism - Heyndrickxia sporothermodurans
KEGG pathway hspo00561
Organism: Heyndrickxia sporothermodurans (Prokaryotes > Bacteria > Bacilli > Heyndrickxia)
Derived from the reference map by orthology, which does not show that the pathway is active here.
Only part of this genome's gene assignments is listed here.
Class: Metabolism > Lipid metabolism

Reactions
- Glycerol => sn-Glycerol 3-phosphate. ATP + Glycerol <=> ADP + sn-Glycerol 3-phosphate (R00847, EC 2.7.1.30). Catalysed by glycerol kinase: glpK (JGZ69_02940).
- Acyl phosphate + sn-Glycerol 3-phosphate => 1-Acyl-sn-glycerol 3-phosphate. Acyl phosphate + sn-Glycerol 3-phosphate <=> 1-Acyl-sn-glycerol 3-phosphate + Orthophosphate (R12241, EC 2.3.1.275). Catalysed by acyl phosphate:glycerol-3-phosphate acyltransferase: plsY (JGZ69_18500).
- Glycerone => Glycerone phosphate. Phosphoenolpyruvate + Glycerone <=> Pyruvate + Glycerone phosphate (R01012, EC 2.7.1.121). Catalysed by phosphoenolpyruvate---glycerone phosphotransferase subunit DhaK: dhaK (JGZ69_02935); phosphoenolpyruvate---glycerone phosphotransferase subunit DhaL: dhaL (JGZ69_02930).
- D-Glyceraldehyde <=> D-Glycerate. D-Glyceraldehyde + NAD+ + H2O <=> D-Glycerate + NADH + H+ (R01752, EC 1.2.1.3). Catalysed by aldehyde dehydrogenase (NAD+): JGZ69_12550.
- Acyl-[acyl-carrier protein] => Acyl phosphate. Acyl-[acyl-carrier protein] + Orthophosphate <=> Acyl phosphate + Acyl-carrier protein (R12240, EC 2.3.1.274). Catalysed by phosphate acyltransferase: plsX (JGZ69_21380).
